A KEGG organism pathway
Organism: Natrialbaceae archaeon AArc-T1-2 (Prokaryotes > Archaea > Methanobacteriota > Natrarchaeobaculum)
Derived from the reference map by orthology, which does not show that the pathway is active here.

## Reaction sequence 1
1. L-Glutamate => L-Glutamyl 5-phosphate. ATP + L-Glutamate <=> ADP + L-Glutamyl 5-phosphate (R00239, EC 2.7.2.11). Catalysed by glutamate 5-kinase: proB (QQ977_00090).
2. L-Glutamyl 5-phosphate => L-Glutamate 5-semialdehyde. L-Glutamate 5-semialdehyde + Orthophosphate + NADP+ <=> L-Glutamyl 5-phosphate + NADPH + H+ (R03313, EC 1.2.1.41). Catalysed by glutamate-5-semialdehyde dehydrogenase: QQ977_00095.
3. L-Glutamate 5-semialdehyde <=> (S)-1-Pyrroline-5-carboxylate. L-Glutamate 5-semialdehyde <=> (S)-1-Pyrroline-5-carboxylate + H2O (R03314). Non-enzymatic.
4. (S)-1-Pyrroline-5-carboxylate <=> L-Proline. L-Proline + NADP+ <=> (S)-1-Pyrroline-5-carboxylate + NADPH + H+ (R01251, EC 1.5.1.2). Catalysed by pyrroline-5-carboxylate reductase: proC (QQ977_00085).

## Reaction sequence 2 (genes listed for only part of it)
1. L-Ornithine <=> L-Glutamate 5-semialdehyde. Reaction R00667. No gene is listed for this step.
2. L-Glutamate 5-semialdehyde <=> (S)-1-Pyrroline-5-carboxylate. L-Glutamate 5-semialdehyde <=> (S)-1-Pyrroline-5-carboxylate + H2O (R03314). Non-enzymatic.
3. (S)-1-Pyrroline-5-carboxylate <=> L-Proline. L-Proline + NAD+ <=> (S)-1-Pyrroline-5-carboxylate + NADH + H+ (R01248, EC 1.5.1.2). Catalysed by pyrroline-5-carboxylate reductase: proC. Alternatively: Reaction R01251 (proC), as in step 4 of reaction sequence 1.
4. L-Proline => (S)-1-Pyrroline-5-carboxylate. L-Proline + Quinone <=> (S)-1-Pyrroline-5-carboxylate + Hydroquinone (R01253, EC 1.5.5.2). Catalysed by proline dehydrogenase: QQ977_02685, QQ977_07805.

## Reaction sequence 3 (genes listed for only part of it)
1. L-Arginine => Agmatine. L-Arginine <=> Agmatine + CO2 (R00566, EC 4.1.1.19). Catalysed by arginine decarboxylase: QQ977_11265.
2. Agmatine => Putrescine. Agmatine + H2O <=> Putrescine + Urea (R01157, EC 3.5.3.11). Catalysed by agmatinase: speB (QQ977_13510).
3. New starting compound: S-Adenosyl-L-methionine => S-Adenosylmethioninamine. Reaction R00178. No gene is listed for this step.
4. S-Adenosylmethioninamine + Putrescine => Spermidine. Reaction R01920. No gene is listed for this step.

## Further reactions
N4-Acetylaminobutanal => 4-Acetamidobutanoate. N4-Acetylaminobutanal + NAD+ + H2O <=> 4-Acetamidobutanoate + NADH + H+ (R05050, EC 1.2.1.3). Catalysed by aldehyde dehydrogenase (NAD+): QQ977_14080, QQ977_16370.
L-Arginine => L-Ornithine. L-Arginine + H2O <=> L-Ornithine + Urea (R00551, EC 3.5.3.1). Catalysed by arginase: rocF (QQ977_12920).
N(omega)-Hydroxyarginine => Nitric oxide. 2 N(omega)-Hydroxyarginine + Reduced flavodoxin + 2 Oxygen <=> 2 L-Citrulline + 2 Nitric oxide + Oxidized flavodoxin + 2 H2O (R11713, EC 1.14.14.47). Catalysed by nitric-oxide synthase, bacterial: QQ977_01420.
4-Guanidinobutanamide => 4-Guanidinobutanoate. 4-Guanidinobutanamide + H2O <=> 4-Guanidinobutanoate + Ammonia (R03180, EC 3.5.1.4). Catalysed by amidase: QQ977_01400, QQ977_09370, QQ977_13520.
L-Arginine => N(omega)-Hydroxyarginine. 2 L-Arginine + 2 Reduced flavodoxin + 2 Oxygen <=> 2 N(omega)-Hydroxyarginine + 2 Oxidized flavodoxin + 2 H2O (R11712, EC 1.14.14.47). Catalysed by nitric-oxide synthase, bacterial: QQ977_01420.
4-Aminobutyraldehyde => 4-Aminobutanoate. 4-Aminobutyraldehyde + NADP+ + H2O <=> 4-Aminobutanoate + NADPH + H+ (R01986, EC 1.2.1.3). Catalysed by aldehyde dehydrogenase (NAD+): QQ977_14080, QQ977_16370.
4-Aminobutyraldehyde => 4-Aminobutanoate. 4-Aminobutyraldehyde + NAD+ + H2O <=> 4-Aminobutanoate + NADH + H+ (R02549, EC 1.2.1.3). Catalysed by aldehyde dehydrogenase (NAD+): QQ977_14080, QQ977_16370.
Creatinine <=> Creatine. Creatinine + H2O <=> Creatine (R01884, EC 3.5.2.10). Catalysed by creatinine amidohydrolase: QQ977_00520, QQ977_06750.
N-Methylhydantoin <=> N-Carbamoylsarcosine. ATP + N-Methylhydantoin + 2 H2O <=> ADP + Orthophosphate + N-Carbamoylsarcosine (R03187, EC 3.5.2.14). Catalysed by N-methylhydantoinase A: QQ977_14975; N-methylhydantoinase B: QQ977_14970.
L-1-Pyrroline-3-hydroxy-5-carboxylate => Hydroxyproline. Hydroxyproline + NAD+ <=> L-1-Pyrroline-3-hydroxy-5-carboxylate + NADH + H+ (R03291, EC 1.5.1.2). Catalysed by pyrroline-5-carboxylate reductase: proC.
L-1-Pyrroline-3-hydroxy-5-carboxylate => Hydroxyproline. Hydroxyproline + NADP+ <=> L-1-Pyrroline-3-hydroxy-5-carboxylate + NADPH + H+ (R03293, EC 1.5.1.2). Catalysed by pyrroline-5-carboxylate reductase: proC.
L-erythro-4-Hydroxyglutamate => (4R)-4-Hydroxy-2-oxoglutarate. L-erythro-4-Hydroxyglutamate + 2-Oxoglutarate <=> (4R)-4-Hydroxy-2-oxoglutarate + L-Glutamate (R05052, EC 2.6.1.1). Catalysed by aspartate aminotransferase: QQ977_10775, QQ977_13305.

Name of this pathway: Arginine and proline metabolism - Natrialbaceae archaeon AArc-T1-2
KEGG pathway nara00330
Class: Metabolism > Amino acid metabolism

## Modules complete in this genome
Proline biosynthesis, glutamate => proline (M00015)
